Organism: Campylobacter upsaliensis. Proteins placed by automatic annotation (unreviewed entries).

Sub-pathway: protoheme from protoporphyrin-IX
Step 1 of 1: protoporphyrin ferrochelatase (EC 4.98.1.1); coproporphyrin ferrochelatase (EC 4.99.1.9). Genes: hemH (CT510_04470, A0A7I9U7K2)
  heme b + 2 H(+) = protoporphyrin IX + Fe(2+) [RHEA:22584]
  Fe-coproporphyrin III + 2 H(+) = coproporphyrin III + Fe(2+) [RHEA:49572]

Pathway: protoheme biosynthesis (porphyrin-containing compound metabolism) in Campylobacter upsaliensis.
